A KEGG organism pathway
Organism: Beggiatoa leptomitoformis (Prokaryotes > Bacteria > other Gammaproteobacteria > Beggiatoa)
The steps and any description are KEGG's general ones. This genome's genes are matched to them by orthology.

[Reaction sequence 1]
(1) L-Glutamate => gamma-L-Glutamyl-L-cysteine. ATP + L-Glutamate + L-Cysteine <=> ADP + Orthophosphate + gamma-L-Glutamyl-L-cysteine (R00894, EC 6.3.2.2). Catalysed by glutamate---cysteine ligase: AL038_03605.
(2) gamma-L-Glutamyl-L-cysteine => Glutathione. ATP + gamma-L-Glutamyl-L-cysteine + Glycine <=> ADP + Orthophosphate + Glutathione (R00497, EC 6.3.2.3). Catalysed by glutathione synthase: gshB (AL038_11880).

[Further reactions]
- 5-Oxoproline => L-Glutamate. ATP + 5-Oxoproline + 2 H2O <=> ADP + Orthophosphate + L-Glutamate (R00251, EC 3.5.2.9). Catalysed by 5-oxoprolinase (ATP-hydrolysing): AL038_05770.
- Glutathione => Glutathione disulfide. Hydrogen peroxide + 2 Glutathione <=> Glutathione disulfide + 2 H2O (R00274, EC 1.11.1.9). Catalysed by glutathione peroxidase: AL038_04680.
- Cys-Gly => Glycine + L-Cysteine. Cys-Gly + H2O <=> L-Cysteine + Glycine (R00899, EC 3.4.11.1, 3.4.11.2). Catalysed by leucyl aminopeptidase: AL038_13155, AL038_17230; aminopeptidase N: pepN (AL038_17290).
- RX + Glutathione => R-S-Glutathione. RX + Glutathione <=> Halide + R-S-Glutathione (R03522, EC 2.5.1.18). Catalysed by glutathione S-transferase: AL038_03555, AL038_10525, AL038_14840.
- R-S-Cysteinylglycine => S-Substituted L-cysteine + Glycine. R-S-Cysteinylglycine + H2O <=> S-Substituted L-cysteine + Glycine (R04951, EC 3.4.11.1, 3.4.11.2). Catalysed by leucyl aminopeptidase: AL038_13155, AL038_17230; aminopeptidase N: pepN.
- NADP+ => NADPH. Isocitrate + NADP+ <=> 2-Oxoglutarate + CO2 + NADPH + H+ (R00267, EC 1.1.1.42). Catalysed by isocitrate dehydrogenase: icd (AL038_06875).
- Putrescine => Spermidine. S-Adenosylmethioninamine + Putrescine <=> 5'-Methylthioadenosine + Spermidine (R01920, EC 2.5.1.16). Catalysed by spermidine synthase: speE (AL038_02750).
- Cadaverine => Aminopropylcadaverine. S-Adenosylmethioninamine + Cadaverine <=> 5'-Methylthioadenosine + Aminopropylcadaverine (R08359, EC 2.5.1.16). Catalysed by spermidine synthase: speE.

Name of this pathway: Glutathione metabolism - Beggiatoa leptomitoformis
KEGG pathway blep00480
Class: Metabolism > Metabolism of other amino acids

[Modules complete in this genome]
- Glutathione biosynthesis, glutamate => glutathione (M00118)
